Urea degradation in Streptomyces sviceus ATCC 29083

Class: Nitrogen metabolism. Proteins placed by automatic annotation (unreviewed entries).

Sub-pathway: CO(2) and NH(3) from urea (urease route)
Step 1 of 1: urease (EC 3.5.1.5). Genes: ureC (SSEG_08390, B5HM81), ureAB (SSEG_08392, B5HM83), ureA (SSEG_04966, B5HZN2), ureB (SSEG_09608, B5HZN3), ureC (SSEG_09609, B5HZN4)
  urea + 2 H2O + H(+) = hydrogencarbonate + 2 NH4(+) [RHEA:20557]
